Organism: Clostridium tyrobutyricum DIVETGP. Proteins placed by automatic annotation (unreviewed entries).

Sub-pathway: 7,8-diaminononanoate from 8-amino-7-oxononanoate (SAM route)
Step 1 of 1: adenosylmethionine--8-amino-7-oxononanoate transaminase (EC 2.6.1.62). Genes: bioA (CTDIVETGP_0352, W6NE63)
  (8S)-8-amino-7-oxononanoate + S-adenosyl-L-methionine = S-adenosyl-4-methylsulfanyl-2-oxobutanoate + (7R,8S)-7,8-diammoniononanoate [RHEA:16861]

Sub-pathway: biotin from 7,8-diaminononanoate
Step 1 of 2: dethiobiotin synthase (EC 6.3.3.3). Genes: bioD (CTDIVETGP_0353, W6N1W8)
  (7R,8S)-7,8-diammoniononanoate + CO2 + ATP = (4R,5S)-dethiobiotin + ADP + phosphate + 3 H(+) [RHEA:15805]
  (7R,8S)-8-amino-7-(carboxyamino)nonanoate + ATP = (4R,5S)-dethiobiotin + ADP + phosphate + H(+) [RHEA:63684]
Step 2 of 2: biotin synthase (EC 2.8.1.6). Genes: bioB (CTDIVETGP_1812, W6NI64)
  (4R,5S)-dethiobiotin + (sulfur carrier)-SH + 2 reduced [2Fe-2S]-[ferredoxin] + 2 S-adenosyl-L-methionine = (sulfur carrier)-H + biotin + 2 5'-deoxyadenosine + 2 L-methionine + 2 oxidized [2Fe-2S]-[ferredoxin] [RHEA:22060]

Pathway: biotin biosynthesis (cofactor biosynthesis) in Clostridium tyrobutyricum DIVETGP.
